1288410.14 (emmamglass/ProbioticsAndWomensHealth): Cyanoamino acid metabolism
Organism: Pseudomonas guariconensis
5 reactions and 7 genes.
The model file names no subsystems; reactions are grouped by the subsystem or pathway that their identifiers have in BiGG, VMH, KEGG or MetaCyc, so a group may be only a fragment of its pathway.
Gene identifiers with a prefix, such as pen:PSEEN4339, appear to be sequence matches in KEGG and can belong to other species.

1. (R)-Prunasin beta-D-glucohydrolase (rxn15343_c), EC 3.2.1.118
   H2O + (R)-Prunasin <-> Mandelonitrile + ALPHA-D-GLUCOSE  (cytosol)
   Genes: pen:PSEEN4339 or now:GBF35_11770 or noa:BKM31_32915

2. amygdalin beta-glucosidase (rxn15387_c), EC 3.2.1.117
   (R)-Prunasin + ALPHA-D-GLUCOSE <-> (R)-Amygdalin + H2O  (cytosol)
   Genes: pen:PSEEN4339 or now:GBF35_11770 or noa:BKM31_32915

3. (5-Glutamyl)-peptide:amino-acid 5-glutamyltransferase (rxn02791_c), EC 2.3.2.2
   L-3-Cyanoalanine + L-Glutamate <-> gamma-Glutamyl-beta-cyanoalanine + H2O  (cytosol)
   Genes: roo:G5S37_31785 or ppw:PputW619_3054 or ppu:PP_4659

4. alpha-Aminopropiononitrile aminohydrolase (rxn15410_c), EC 3.5.5.1
   alpha-Aminopropiononitrile + 2 H2O + H+ <-> NH3 + D-Alanine  (cytosol)
   Genes: pse:NH8B_1273

5. gamma-Amino-gamma-cyanobutanoate aminohydrolase (rxn15274_c), EC 3.5.5.1
   4-Amino-4-cyanobutanoic acid + 2 H2O <-> NH3 + D-Glutamate  (cytosol)
   Genes: pse:NH8B_1273